A KEGG organism pathway
Organism: Neobacillus nitrireducens OS1-33 (Prokaryotes > Bacteria > Bacilli > Caryophanales)
Projected from a reference pathway through KEGG orthologs, so not all of it need apply to this organism.
Only part of this genome's gene assignments is listed here.

Reactions:
- 3-(Imidazol-4-yl)-2-oxopropyl phosphate <=> L-Histidinol phosphate. L-Histidinol phosphate + 2-Oxoglutarate <=> 3-(Imidazol-4-yl)-2-oxopropyl phosphate + L-Glutamate (R03243, EC 2.6.1.9). Catalysed by histidinol-phosphate aminotransferase: hisC (RCG22_23690).
- Urocanate => 4-Imidazolone-5-propanoate. 4-Imidazolone-5-propanoate <=> Urocanate + H2O (R02914, EC 4.2.1.49). Catalysed by urocanate hydratase: hutU (RCG22_04870), hutU (RCG22_11560).

This pathway is Histidine metabolism - Neobacillus nitrireducens OS1-33.
KEGG pathway nnr00340
Class: Metabolism > Amino acid metabolism
